Organism: Rattus norvegicus (translated from human by orthology)
Evidence: text mining, prediction, high-throughput screens or automatic expansion of pathway diagrams; not curated as such by hand

Text-mined or predicted regulation:
- Transcription factors without a cited paper, each regulates transcription of [this gene product]: A0A8I5ZMQ8, A6IHU9, Egr1, Esr1, Foxa1, Gata2, Gata3, Hnf4a, Prdm14, Tfap2c [PAZAR, DoRothEA confidence D]; Mitf [PAZAR, ReMap, DoRothEA confidence B]; Myod1, Pax8, Runx2, Znf750 [ReMap, DoRothEA confidence D]; Nfe2l1 [ARACNe-GTEx, HOCOMOCO, ReMap, DoRothEA confidence B]

Target: A6I866
Identifier: A6I866